MapMan bin: DNA damage response > DNA repair polymerase activities > DNA polymerase theta (TEB)
Species: Zea mays
Database: MapMan bin assignment (PLAZA 5.0)
Identifier: 14.2.2
Parent bin: DNA damage response > DNA repair polymerase activities

Genes assigned to this bin (1):
- LOC103640932 (helicase and polymerase-containing protein TEBICHI)
